Lipoic acid metabolism - Sphingomonas panacis
KEGG pathway span00785
Organism: Sphingomonas panacis (Prokaryotes > Bacteria > Alphaproteobacteria > Sphingomonas)
The steps and any description are KEGG's general ones. This genome's genes are matched to them by orthology.
Class: Metabolism > Metabolism of cofactors and vitamins

[Pyruvate oxidation, pyruvate => acetyl-CoA (module M00307, complete in this genome)]
1. Pyruvate + Thiamin diphosphate => 2-(alpha-Hydroxyethyl)thiamine diphosphate. Pyruvate + Thiamin diphosphate <=> 2-(alpha-Hydroxyethyl)thiamine diphosphate + CO2 (R00014, EC 1.2.4.1). Catalysed by pyruvate dehydrogenase E1 component subunit alpha: AWL63_13950, AWL63_20105; pyruvate dehydrogenase E1 component subunit beta: AWL63_13955.
2. 2-(alpha-Hydroxyethyl)thiamine diphosphate + Enzyme N6-(lipoyl)lysine <=> [Dihydrolipoyllysine-residue acetyltransferase] S-acetyldihydrolipoyllysine + Thiamin diphosphate (R03270, EC 1.2.4.1). Catalysed by pyruvate dehydrogenase E1 component subunit alpha: AWL63_13950, AWL63_20105; pyruvate dehydrogenase E1 component subunit beta: AWL63_13955.
3. [Dihydrolipoyllysine-residue acetyltransferase] S-acetyldihydrolipoyllysine => Acetyl-CoA + Enzyme N6-(dihydrolipoyl)lysine. Acetyl-CoA + Enzyme N6-(dihydrolipoyl)lysine <=> CoA + [Dihydrolipoyllysine-residue acetyltransferase] S-acetyldihydrolipoyllysine (R02569, EC 2.3.1.12). Catalysed by pyruvate dehydrogenase E2 component (dihydrolipoyllysine-residue acetyltransferase): AWL63_12490.
- Alternative to steps 1-3: Pyruvate => Acetyl-CoA. Pyruvate + CoA + NAD+ <=> Acetyl-CoA + CO2 + NADH + H+ (R00209, EC 1.2.1.104). Catalysed by pyruvate dehydrogenase E1 component subunit alpha: AWL63_13950, AWL63_20105; pyruvate dehydrogenase E1 component subunit beta: AWL63_13955; dihydrolipoyl dehydrogenase: AWL63_01955, AWL63_12505; pyruvate dehydrogenase E2 component (dihydrolipoyllysine-residue acetyltransferase): AWL63_12490.
4. Enzyme N6-(dihydrolipoyl)lysine <=> Enzyme N6-(lipoyl)lysine. Enzyme N6-(dihydrolipoyl)lysine + NAD+ <=> Enzyme N6-(lipoyl)lysine + NADH + H+ (R07618, EC 1.8.1.4). Catalysed by dihydrolipoyl dehydrogenase: AWL63_01955, AWL63_12505.

[Lipoic acid biosynthesis, plants and bacteria, octanoyl-ACP => dihydrolipoyl-E2/H (module M00881, complete in this genome)]
1. Octanoyl-[acp] => [Lipoyl-carrier protein E2]-N6-octanoyl-L-lysine. Octanoyl-[acp] + Lipoyl-carrier protein E2 <=> [Lipoyl-carrier protein E2]-N6-octanoyl-L-lysine + Acyl-carrier protein (R12427, EC 2.3.1.181). Catalysed by lipoyl(octanoyl) transferase: AWL63_11975.
2. [Lipoyl-carrier protein E2]-N6-octanoyl-L-lysine => Enzyme N6-(dihydrolipoyl)lysine. [Lipoyl-carrier protein E2]-N6-octanoyl-L-lysine + [Fe-S] cluster scaffold protein carrying a [4Fe-4S]2+ cluster + 2 S-Adenosyl-L-methionine + 2 Reduced [2Fe-2S] ferredoxin + 8 H+ <=> Enzyme N6-(dihydrolipoyl)lysine + [Fe-S] cluster scaffold protein + 2 Hydrogen sulfide + 4 Fe2+ + 2 L-Methionine + 2 5'-Deoxyadenosine + 2 Oxidized [2Fe-2S] ferredoxin (R12423, EC 2.8.1.8). Catalysed by lipoyl synthase: AWL63_14075.
3. From the substrate of step 1: Octanoyl-[acp] => [Glycine cleavage system H]-N6-octanoyl-L-lysine. Octanoyl-[acp] + Glycine cleavage system H <=> [Glycine cleavage system H]-N6-octanoyl-L-lysine + Acyl-carrier protein (R12428, EC 2.3.1.181). Catalysed by lipoyl(octanoyl) transferase: AWL63_11975.
4. [Glycine cleavage system H]-N6-octanoyl-L-lysine => Dihydrolipoylprotein. [Glycine cleavage system H]-N6-octanoyl-L-lysine + [Fe-S] cluster scaffold protein carrying a [4Fe-4S]2+ cluster + 2 S-Adenosyl-L-methionine + 2 Reduced [2Fe-2S] ferredoxin + 8 H+ <=> Dihydrolipoylprotein + [Fe-S] cluster scaffold protein + 2 Hydrogen sulfide + 4 Fe2+ + 2 L-Methionine + 2 5'-Deoxyadenosine + 2 Oxidized [2Fe-2S] ferredoxin (R12424, EC 2.8.1.8). Catalysed by lipoyl synthase: AWL63_14075.

[Glycine cleavage system (module M00621, complete in this genome)]
1. Glycine + Lipoylprotein <=> [Protein]-S8-aminomethyldihydrolipoyllysine + CO2 (R03425, EC 1.4.4.2). Catalysed by glycine cleavage system P protein (glycine dehydrogenase) subunit 1: AWL63_21585; glycine cleavage system P protein (glycine dehydrogenase) subunit 2: AWL63_21580.
2. [Protein]-S8-aminomethyldihydrolipoyllysine + Tetrahydrofolate <=> Dihydrolipoylprotein + 5,10-Methylenetetrahydrofolate + Ammonia (R04125, EC 2.1.2.10). Catalysed by glycine cleavage system T protein (aminomethyltransferase): AWL63_21595.
3. Dihydrolipoylprotein <=> Lipoylprotein. Dihydrolipoylprotein + NAD+ <=> Lipoylprotein + NADH + H+ (R03815, EC 1.8.1.4). Catalysed by dihydrolipoyl dehydrogenase: AWL63_01955, AWL63_12505.
4. From the substrate of step 2: Glycine + Tetrahydrofolate => Ammonia + 5,10-Methylenetetrahydrofolate. Glycine + Tetrahydrofolate + NAD+ <=> 5,10-Methylenetetrahydrofolate + Ammonia + CO2 + NADH + H+ (R01221, EC 1.4.1.27). Catalysed by glycine cleavage system P protein (glycine dehydrogenase) subunit 1: AWL63_21585; glycine cleavage system P protein (glycine dehydrogenase) subunit 2: AWL63_21580; dihydrolipoyl dehydrogenase: AWL63_01955, AWL63_12505; glycine cleavage system T protein (aminomethyltransferase): AWL63_21595; glycine cleavage system H protein: AWL63_21590.

[Further reactions]
- Links Enzyme N6-(dihydrolipoyl)lysine + 2-Methylpropanoyl-CoA and [Dihydrolipoyllysine-residue (2-methylpropanoyl)transferase] S-(2-methylpropanoyl)dihydrolipoyllysine. 2-Methylpropanoyl-CoA + Enzyme N6-(dihydrolipoyl)lysine <=> CoA + [Dihydrolipoyllysine-residue (2-methylpropanoyl)transferase] S-(2-methylpropanoyl)dihydrolipoyllysine (R02662, EC 2.3.1.168). Catalysed by 2-oxoisovalerate dehydrogenase E2 component (dihydrolipoyl transacylase): AWL63_02880.
- Links Enzyme N6-(dihydrolipoyl)lysine + (S)-2-Methylbutanoyl-CoA and [Dihydrolipoyllysine-residue (2-methylpropanoyl)transferase] S-(2-methylbutanoyl)dihydrolipoyllysine. (S)-2-Methylbutanoyl-CoA + Enzyme N6-(dihydrolipoyl)lysine <=> CoA + [Dihydrolipoyllysine-residue (2-methylpropanoyl)transferase] S-(2-methylbutanoyl)dihydrolipoyllysine (R03174, EC 2.3.1.168). Catalysed by 2-oxoisovalerate dehydrogenase E2 component (dihydrolipoyl transacylase): AWL63_02880.
- Links Enzyme N6-(dihydrolipoyl)lysine + 3-Methylbutanoyl-CoA and [Dihydrolipoyllysine-residue (2-methylpropanoyl)transferase] S-(3-methylbutanoyl)dihydrolipoyllysine. 3-Methylbutanoyl-CoA + Enzyme N6-(dihydrolipoyl)lysine <=> CoA + [Dihydrolipoyllysine-residue (2-methylpropanoyl)transferase] S-(3-methylbutanoyl)dihydrolipoyllysine (R04097, EC 2.3.1.168). Catalysed by 2-oxoisovalerate dehydrogenase E2 component (dihydrolipoyl transacylase): AWL63_02880.
- 2-Oxoglutarate + Thiamin diphosphate => 3-Carboxy-1-hydroxypropyl-ThPP. 2-Oxoglutarate + Thiamin diphosphate <=> 3-Carboxy-1-hydroxypropyl-ThPP + CO2 (R00621, EC 1.2.4.2). Catalysed by 2-oxoglutarate dehydrogenase E1 component: sucA (AWL63_01965).
- 3-Carboxy-1-hydroxypropyl-ThPP + Enzyme N6-(lipoyl)lysine <=> [Dihydrolipoyllysine-residue succinyltransferase] S-succinyldihydrolipoyllysine + Thiamin diphosphate (R03316, EC 1.2.4.2). Catalysed by 2-oxoglutarate dehydrogenase E1 component: sucA.
- Links Thiamin diphosphate + 3-Methyl-2-oxobutanoic acid and 2-Methyl-1-hydroxypropyl-ThPP. 3-Methyl-2-oxobutanoic acid + Thiamin diphosphate <=> 2-Methyl-1-hydroxypropyl-ThPP + CO2 (R07599, EC 1.2.4.4). Catalysed by 2-oxoisovalerate dehydrogenase E1 component subunit alpha: AWL63_02870; 2-oxoisovalerate dehydrogenase E1 component subunit beta: AWL63_02875.
- Links 2-Methyl-1-hydroxypropyl-ThPP + Enzyme N6-(lipoyl)lysine and Thiamin diphosphate + [Dihydrolipoyllysine-residue (2-methylpropanoyl)transferase] S-(2-methylpropanoyl)dihydrolipoyllysine. 2-Methyl-1-hydroxypropyl-ThPP + Enzyme N6-(lipoyl)lysine <=> [Dihydrolipoyllysine-residue (2-methylpropanoyl)transferase] S-(2-methylpropanoyl)dihydrolipoyllysine + Thiamin diphosphate (R07600, EC 1.2.4.4). Catalysed by 2-oxoisovalerate dehydrogenase E1 component subunit alpha: AWL63_02870; 2-oxoisovalerate dehydrogenase E1 component subunit beta: AWL63_02875.
- Links Thiamin diphosphate + 4-Methyl-2-oxopentanoate and 3-Methyl-1-hydroxybutyl-ThPP. 4-Methyl-2-oxopentanoate + Thiamin diphosphate <=> 3-Methyl-1-hydroxybutyl-ThPP + CO2 (R07601, EC 1.2.4.4). Catalysed by 2-oxoisovalerate dehydrogenase E1 component subunit alpha: AWL63_02870; 2-oxoisovalerate dehydrogenase E1 component subunit beta: AWL63_02875.
- Links 3-Methyl-1-hydroxybutyl-ThPP + Enzyme N6-(lipoyl)lysine and Thiamin diphosphate + [Dihydrolipoyllysine-residue (2-methylpropanoyl)transferase] S-(3-methylbutanoyl)dihydrolipoyllysine. 3-Methyl-1-hydroxybutyl-ThPP + Enzyme N6-(lipoyl)lysine <=> [Dihydrolipoyllysine-residue (2-methylpropanoyl)transferase] S-(3-methylbutanoyl)dihydrolipoyllysine + Thiamin diphosphate (R07602, EC 1.2.4.4). Catalysed by 2-oxoisovalerate dehydrogenase E1 component subunit alpha: AWL63_02870; 2-oxoisovalerate dehydrogenase E1 component subunit beta: AWL63_02875.
- Links Thiamin diphosphate + (S)-3-Methyl-2-oxopentanoic acid and 2-Methyl-1-hydroxybutyl-ThPP. (S)-3-Methyl-2-oxopentanoic acid + Thiamin diphosphate <=> 2-Methyl-1-hydroxybutyl-ThPP + CO2 (R07603, EC 1.2.4.4). Catalysed by 2-oxoisovalerate dehydrogenase E1 component subunit alpha: AWL63_02870; 2-oxoisovalerate dehydrogenase E1 component subunit beta: AWL63_02875.
- Links 2-Methyl-1-hydroxybutyl-ThPP + Enzyme N6-(lipoyl)lysine and Thiamin diphosphate + [Dihydrolipoyllysine-residue (2-methylpropanoyl)transferase] S-(2-methylbutanoyl)dihydrolipoyllysine. 2-Methyl-1-hydroxybutyl-ThPP + Enzyme N6-(lipoyl)lysine <=> [Dihydrolipoyllysine-residue (2-methylpropanoyl)transferase] S-(2-methylbutanoyl)dihydrolipoyllysine + Thiamin diphosphate (R07604, EC 1.2.4.4). Catalysed by 2-oxoisovalerate dehydrogenase E1 component subunit alpha: AWL63_02870; 2-oxoisovalerate dehydrogenase E1 component subunit beta: AWL63_02875.
- [Dihydrolipoyllysine-residue succinyltransferase] S-glutaryldihydrolipoyllysine => Enzyme N6-(dihydrolipoyl)lysine + Glutaryl-CoA. Glutaryl-CoA + Enzyme N6-(dihydrolipoyl)lysine <=> CoA + [Dihydrolipoyllysine-residue succinyltransferase] S-glutaryldihydrolipoyllysine (R02571, EC 2.3.1.61). Catalysed by 2-oxoglutarate dehydrogenase E2 component (dihydrolipoamide succinyltransferase): AWL63_01960.
- [Dihydrolipoyllysine-residue succinyltransferase] S-succinyldihydrolipoyllysine => Succinyl-CoA + Enzyme N6-(dihydrolipoyl)lysine. Succinyl-CoA + Enzyme N6-(dihydrolipoyl)lysine <=> CoA + [Dihydrolipoyllysine-residue succinyltransferase] S-succinyldihydrolipoyllysine (R02570, EC 2.3.1.61). Catalysed by 2-oxoglutarate dehydrogenase E2 component (dihydrolipoamide succinyltransferase): AWL63_01960.

[Modules complete in this genome]
- Glycine cleavage system (M00621)
- Pyruvate oxidation, pyruvate => acetyl-CoA (M00307)
- Lipoic acid biosynthesis, plants and bacteria, octanoyl-ACP => dihydrolipoyl-E2/H (M00881)
